Pathway: Arginine biosynthesis - Peromyscus leucopus (white-footed mouse)
KEGG pathway pleu00220
Organism: Peromyscus leucopus (white-footed mouse) (Eukaryotes > Animals > Mammals > Rodents)
The steps and any description are KEGG's general ones. This genome's genes are matched to them by orthology.
Class: Metabolism > Amino acid metabolism

## Urea cycle (module M00029, complete in this genome)
Step 1: Ammonia => Carbamoyl phosphate. 2 ATP + Ammonia + CO2 + H2O <=> 2 ADP + Orthophosphate + Carbamoyl phosphate (R00149, EC 6.3.4.16). Catalysed by carbamoyl-phosphate synthase (ammonia): Cps1 (114693613).
Step 2: Carbamoyl phosphate + L-Ornithine => L-Citrulline. Carbamoyl phosphate + L-Ornithine <=> Orthophosphate + L-Citrulline (R01398, EC 2.1.3.3). Catalysed by ornithine carbamoyltransferase: Otc (114701327).
Step 3: L-Citrulline + L-Aspartate => N-(L-Arginino)succinate. ATP + L-Citrulline + L-Aspartate <=> AMP + Diphosphate + N-(L-Arginino)succinate (R01954, EC 6.3.4.5). Catalysed by argininosuccinate synthase: Ass1 (114703781).
Step 4: N-(L-Arginino)succinate => L-Arginine + Fumarate. N-(L-Arginino)succinate <=> Fumarate + L-Arginine (R01086, EC 4.3.2.1). Catalysed by argininosuccinate lyase: Asl (114693667).
Step 5: L-Arginine => L-Ornithine + Urea. L-Arginine + H2O <=> L-Ornithine + Urea (R00551, EC 3.5.3.1). Catalysed by arginase: Arg2 (114697772), Arg1 (114698623).

## Ornithine-ammonia cycle (module M00978, partly present)
Step 1: Ammonia => L-Glutamine. ATP + L-Glutamate + Ammonia <=> ADP + Orthophosphate + L-Glutamine (R00253, EC 6.3.1.2). Catalysed by glutamine synthetase: Glul (114708497).
Step 2: L-Glutamine => Carbamoyl phosphate. 2 ATP + L-Glutamine + HCO3- + H2O <=> 2 ADP + Orthophosphate + L-Glutamate + Carbamoyl phosphate (R00575, EC 6.3.5.5). Catalysed by carbamoyl-phosphate synthase / aspartate carbamoyltransferase / dihydroorotase: Cad (114696717).
Step 3: Carbamoyl phosphate => L-Citrulline. Reaction R01398 (Otc), as in step 2 of module M00029.
Step 4: L-Citrulline => N-(L-Arginino)succinate. Reaction R01954 (Ass1), as in step 3 of module M00029.
Step 5: N-(L-Arginino)succinate => L-Arginine. Reaction R01086 (Asl), as in step 4 of module M00029.
Step 6: L-Arginine => CO2 + Ammonia. Reaction R13308. No gene is listed for this step.

## Further reactions
L-Glutamate => N-Acetyl-L-glutamate. Acetyl-CoA + L-Glutamate <=> CoA + N-Acetyl-L-glutamate (R00259, EC 2.3.1.1). Catalysed by N-acetylglutamate synthase: Nags (114702216).
N-Acetylornithine => L-Ornithine. N-Acetylornithine + H2O <=> Acetate + L-Ornithine (R00669, EC 3.5.1.14). Catalysed by aminoacylase: Acy1 (114710963).
L-Glutamate <=> Ammonia. L-Glutamate + NAD+ + H2O <=> 2-Oxoglutarate + Ammonia + NADH + H+ (R00243, EC 1.4.1.3). Catalysed by glutamate dehydrogenase (NAD(P)+): Glud1 (114699337).
L-Glutamate <=> Ammonia. L-Glutamate + NADP+ + H2O <=> 2-Oxoglutarate + Ammonia + NADPH + H+ (R00248, EC 1.4.1.3). Catalysed by glutamate dehydrogenase (NAD(P)+): Glud1.
L-Arginine <=> L-Citrulline. 2 L-Arginine + 4 Oxygen + 3 NADPH + 3 H+ <=> 2 Nitric oxide + 2 L-Citrulline + 3 NADP+ + 4 H2O (R00557, EC 1.14.13.39). Catalysed by nitric-oxide synthase, brain: Nos1 (114699651); nitric-oxide synthase, inducible: Nos2 (114691518); nitric-oxide synthase, endothelial: Nos3 (114700088).
L-Glutamine => Ammonia. L-Glutamine + H2O <=> L-Glutamate + Ammonia (R00256, EC 3.5.1.2, 6.3.5.5). Catalysed by glutaminase: Gls2 (114681744), Gls (114705044); carbamoyl-phosphate synthase / aspartate carbamoyltransferase / dihydroorotase: Cad.
2-Oxoglutarate => L-Glutamate. L-Alanine + 2-Oxoglutarate <=> Pyruvate + L-Glutamate (R00258, EC 2.6.1.2). Catalysed by alanine transaminase: Gpt (114694192), Gpt2 (114709962).
2-Oxoglutarate => L-Glutamate. L-Aspartate + 2-Oxoglutarate <=> Oxaloacetate + L-Glutamate (R00355, EC 2.6.1.1). Catalysed by aspartate aminotransferase, cytoplasmic: Got1l1 (114686800), Got1 (114706449); aspartate aminotransferase, mitochondrial: Got2 (114706282).

## Compounds on the reference map, across all species
CO2; Ammonia; L-Glutamate; 2-Oxoglutarate; L-Aspartate; L-Arginine; L-Glutamine; L-Ornithine; Urea; Fumarate; Carbamoyl phosphate; HCO3-; L-Citrulline; N-Acetylornithine; N-Acetyl-L-glutamate; Urea-1-carboxylate; N-Acetyl-L-glutamate 5-semialdehyde; N-(L-Arginino)succinate; N-Acetyl-L-glutamate 5-phosphate; N-Acetyl-L-citrulline; LysW-L-glutamate; LysW-L-glutamyl 5-phosphate; LysW-L-glutamate 5-semialdehyde; LysW-L-ornithine

## Modules complete in this genome
Urea cycle (M00029)
Arginine biosynthesis, ornithine => arginine (M00844)

## Related pathways
Citrate cycle (TCA cycle); Pyrimidine metabolism; Alanine, aspartate and glutamate metabolism; Arginine and proline metabolism; D-Amino acid metabolism; Nitrogen metabolism
